Reactions with no subsystem in Aspergillus niger (part 6 of 17)
Subsystem of Ani_draft (panAsp-GEM), a genome-scale metabolic model of Aspergillus niger. It holds 1499 reactions and 1078 genes.

396. phosphoribosyl-ATP diphosphatase, EC 3.6.1.31
   Water + N1-(5-Phospho-D-ribosyl)-ATP => Pyrophosphate + N1-(5-Phospho-D-ribosyl)-AMP  (cytoplasm)
   Genes: 1163076;1132798;1182770;1009304;1118140;1172044;1118141;1083594;1118139;1157086;205513;1150314;1082648;1102531;1102532;1102530;1083045;1071900;1070898;1076264;1142981

397. phosphoribosyl-AMP cyclohydrolase, EC 3.5.4.19
   Water + N1-(5-Phospho-D-ribosyl)-AMP => 5-(5-Phospho-D-ribosylaminoformimino)-1-(5-phosphoribosyl)-imidazole-4-carboxamide  (cytoplasm)
   Genes: 1163076;1132798;1182770;1009304;1118140;1172044;1118141;1083594;1118139;1157086;205513;1150314;1082648;1102531;1102532;1102530;1083045;1071900;1070898;1076264;1142981

398. 1-(5-phosphoribosyl)-5-[(5-phosphoribosylamino)methylideneamino]imidazole-4-carboxamide isomerase, EC 5.3.1.16
   5-(5-Phospho-D-ribosylaminoformimino)-1-(5-phosphoribosyl)-imidazole-4-carboxamide <=> N-(5'-Phospho-D-1'-ribulosylformimino)-5-amino-1-(5''-phospho-D-ribosyl)-4-imidazolecarboxamide  (cytoplasm)
   Genes: 1185924;1176145;1108172;1108173;1108174;1123813;1217346;1123812;1123811;1090978;1090944;1090657;1152901;1159052;1079409;1079464;1079468;1136784;1217348;1166100;51056

399. Glutamine amidotransferase:cyclase/imidazole glycerol phosphate synthase, EC 2.4.2.-
   L-Glutamine + N-(5'-Phospho-D-1'-ribulosylformimino)-5-amino-1-(5''-phospho-D-ribosyl)-4-imidazolecarboxamide => AICAR + D-erythro-1-(Imidazol-4-yl)glycerol 3-phosphate + L-Glutamate  (cytoplasm)
   Genes: 1107685;1152656;1216616;1175866;1158887;1089573;1165908;1136508;52498;1060237;1185724;198031;1063836;1059444;1123323;1123324;1088114;1089374;1107687;1107686;1145486;1145487;1123322

400. 5'-phosphoribosyl-4-(N-succinocarboxamide)-5-aminoimidazole lyase, EC 4.3.2.2
   1-(5'-Phosphoribosyl)-5-amino-4-(N-succinocarboxamide)-imidazole <=> AICAR + Fumarate  (cytoplasm)
   Genes: 1121950;1106312;1078957;1121949;1185014;1165226;1089945;1106311;1106313;1175024;1121948;1135694;206692;1158436;1020831;1088384;1079352;1152135;1079631;1144832;1088688

401. 5-aminoimidazole-4-carboxamide ribonucleotide (AICAR) transformylase / IMP cyclohydrolase, EC 2.1.2.3
   AICAR + 10-Formyltetrahydrofolate <=> 1-(5'-Phosphoribosyl)-5-formamido-4-imidazolecarboxamide + Tetrahydrofolate  (cytoplasm)
   Genes: 1066568;1094768;1146709;1177707;57068;1146710;1167268;1126331;1138316;1126333;1126332;1031980;1159895;1110689;1110688;1110687;1187150;1094315;1060466;1060468;1094705;1154007

402. 5-aminoimidazole-4-carboxamide ribonucleotide (AICAR) transformylase / IMP cyclohydrolase, EC 3.5.4.10
   1-(5'-Phosphoribosyl)-5-formamido-4-imidazolecarboxamide <=> Water + IMP  (cytoplasm)
   Genes: 1066568;1094768;1146709;1177707;57068;1146710;1167268;1126331;1138316;1126333;1126332;1031980;1159895;1110689;1110688;1110687;1187150;1094315;1060466;1060468;1094705;1154007

403. Adenylosuccinate synthetase, EC 6.3.4.4
   L-Aspartate + GTP + IMP => N6-(1,2-Dicarboxyethyl)-AMP + GDP + Orthophosphate  (cytoplasm)
   Genes: 1009806;1163163;1150377;1073437;1172142;51711;1118321;1118322;1118320;1102713;1102714;1102712;1132893;1083461;1069258;1182858;1157144;1072149;1082750;1143063;1009801;1083419

404. 5'-phosphoribosyl-4-(N-succinocarboxamide)-5-aminoimidazole lyase, EC 4.3.2.2
   N6-(1,2-Dicarboxyethyl)-AMP => AMP + Fumarate  (cytoplasm)
   Genes: 1121950;1106312;1078957;1121949;1185014;1165226;1089945;1106311;1106313;1175024;1121948;1135694;206692;1158436;1020831;1088384;1079352;1152135;1079631;1144832;1088688

405. Fumarate hydratase, EC 4.2.1.2
   (S)-Malate <=> Fumarate + Water  (cytoplasm)
   Genes: 1103901;1163747;1183458;1103903;1150985;1103902;1012717;56673;1119533;1173057;1157546;1119535;1133804;1119534;1085503;1085462;1085200;1078941;1078469;1079107

406. acylpyruvate hydrolase, EC 3.7.1.5
   3-Fumarylpyruvate + Water <=> Fumarate + Pyruvate  (cytoplasm)
   Genes: 174948;1107258;1107259;1107260;1158748;1185502;1023430;1088808;1089077;1175610;1088132;1122896;1122894;1122895;1165695;1079186;1152502;1074456;1074451;1136267

407. Argininosuccinate lyase, EC 4.3.2.1
   Argininosuccinate <=> L-Arginine + Fumarate  (cytoplasm)
   Genes: 1117480;1117481;1171556;1117482;1156853;1082363;1162699;1182374;51912;1007480;1101869;1101870;1101871;1082890;1132330;1084113;1150025;1071561;1069024;1074600;1007481;1142653;1142654

408. Arginase (argA), EC 3.5.3.1
   L-Arginine + Water => L-Ornithine + Urea  (cytoplasm)
   Genes: 1185221;1165425;1088875;1021954;1158561;1145030;1145031;1088659;1089666;1122328;1122329;1135924;1122330;1106693;1152273;1106692;55582;1106691;1079537;1079399;1079595;1175259

409. Ornithine transaminase, EC 2.6.1.13
   2-Oxoglutarate + L-Ornithine => L-Glutamate + L-Glutamate 5-semialdehyde  (cytoplasm)
   Genes: 1177877;1154100;1159978;1094135;1094418;1110960;1110961;1093835;1126603;1126605;1126604;1032669;1146831;1187295;1110959;1063829;1138478;1068775;1167403;1179005;1095949;1096929;1154850;1095497;48081;1139581;54525;1075263;1061022;1063818;1065894

410. 1-pyrroline-5-carboxylate dehydrogenase, EC 1.5.1.12
   L-Glutamate + NADH <=> L-Glutamate 5-semialdehyde + Water + NAD+  (cytoplasm)
   Genes: 1178812;1063581;1096810;1160398;1127949;1127948;1127950;1096274;1059170;208879;1095938;1168049;1139386;1187981;1112301;1112302;1112300;1154683;1134983;1158081;1087419;1212376;1105336;1105335;1074684;181275;1151709;1164636;1087677;1072842;1120973;1120974;1062582;1076752;1088609;52149;1121725;1184395;1135569;1165121;1174278;1158365;1106088;1213984;1152053;1070477;1088890;1121727;1121726;1174889;1184901;1106090;1106089;1089098;1069203;1213988;1087979;1071951;1147386;1120975;1105337;1036177

411. Non enzymatic reaction
   L-Glutamate 5-semialdehyde <=> Water + (S)-1-Pyrroline-5-carboxylate  (cytoplasm)

412. Pyrroline-5-carboxylate reductase, EC 1.5.1.2
   NADPH + (S)-1-Pyrroline-5-carboxylate <=> NADP+ + L-Proline  (cytoplasm)
   Genes: 1174283;136532;1134988 or 36398;1171175;1131962 or 1110808;1110807;1110806;1167320;1032229;1126452;1126450;1126451;1146761;1159931;1177771;57044;1187208;1154045;1094574;1060121;1094305;1060134;1094686;1063007;1138376

413. Artifical protein synthesis reaction
   0.951 L-Alanine [cytoplasm] + 0.307 L-Arginine [cytoplasm] + 0.366 L-Asparagine [cytoplasm] + 0.644 L-Aspartate [cytoplasm] + 40.39 ATP [cytoplasm] + 0.146 L-Cysteine [cytoplasm] + 0.249 L-Glutamine [cytoplasm] + 0.38 L-Glutamate [cytoplasm] + 0.687 Glycine [cytoplasm] + 0.059 L-Histidine [cytoplasm] + 0.351 L-Isoleucine [cytoplasm] + 0.702 L-Leucine [cytoplasm] + 0.19 L-Lysine [cytoplasm] + 0.044 L-Methionine [cytoplasm] + 0.322 L-Phenylalanine [cytoplasm] + 0.322 L-Proline [cytoplasm] + 1.272 L-Serine [cytoplasm] + 1.082 L-Threonine [cytoplasm] + 0.278 L-Tryptophan [cytoplasm] + 0.395 L-Tyrosine [cytoplasm] + 0.614 L-Valine [cytoplasm] => 40.39 ADP [cytoplasm] + Glucoamylase (secreted to the medium) [extracellular] + 40.49 Orthophosphate [cytoplasm]

414. Artifical protein synthesis reaction
   0.622 L-Alanine [cytoplasm] + 0.226 L-Arginine [cytoplasm] + 0.452 L-Asparagine [cytoplasm] + 0.773 L-Aspartate [cytoplasm] + 39.37 ATP [cytoplasm] + 0.17 L-Cysteine [cytoplasm] + 0.283 L-Glutamine [cytoplasm] + 0.32 L-Glutamate [cytoplasm] + 0.754 Glycine [cytoplasm] + 0.132 L-Histidine [cytoplasm] + 0.509 L-Isoleucine [cytoplasm] + 0.716 L-Leucine [cytoplasm] + 0.189 L-Lysine [cytoplasm] + 0.151 L-Methionine [cytoplasm] + 0.264 L-Phenylalanine [cytoplasm] + 0.358 L-Proline [cytoplasm] + 1.018 L-Serine [cytoplasm] + 0.716 L-Threonine [cytoplasm] + 0.207 L-Tryptophan [cytoplasm] + 0.66 L-Tyrosine [cytoplasm] + 0.603 L-Valine [cytoplasm] => Alpha-amylase (secreted to the medium) [extracellular] + 39.37 ADP [cytoplasm] + 39.37 Orthophosphate [cytoplasm]

415. Artificial reaction
   1.033 L-Alanine + 0.413 L-Arginine + 0.209 L-Asparagine + 0.628 L-Aspartate + 39.729 ATP + 0.079 L-Cysteine + 0.3 L-Glutamine + 0.899 L-Glutamate + 0.862 Glycine + 30.489 Water + 0.205 L-Histidine + 0.396 L-Isoleucine + 0.704 L-Leucine + 0.651 L-Lysine + 0.105 L-Methionine + 0.312 L-Phenylalanine + 0.441 L-Proline + 0.628 L-Serine + 0.503 L-Threonine + 0.126 L-Tryptophan + 0.205 L-Tyrosine + 0.536 L-Valine => 39.729 ADP + 39.729 Orthophosphate + Protein  (cytoplasm)
   Genes: 1136313;1216000;1023695;1023689;1122973;1152528;1175658;1158773;1122975;1107339;1107338;1145337;1185546;1107337;1122974;1165738;1089806;1071265;1089141;1078620;1090242;1065866;52431 or 1099096;1098910;1097861;1041096;1180028;1113894;1113893;1160968;1113895;1140565;1148245;1168980;198715;1129539;1129541;1129540;1188973;1155408;1148246;1041105;1077138;1069692;1074599;1227713 or 1083207;1082745;1182216;1074438;1006659;1073836;1142507;196638;1101648;1101647;1101646;1162553;1149942;1132161;1084102;1070763;1117259;1171379;1117260;1156775;1117261 or 1115656;1115657;1115655;1156202;1100050;1100052;1100051;1170197;1161744;1149190;1131038;1002347;1181334;1072741;1081068;1141776;1141777;1075354;1080924;1081512;1069770;1002353 or 1133287;1172535;1103183;1103182;1163382;1150661;1103180;1103181;1143208;1143207;212876;1085088;1084965;1118798;1084424;1157303;1118795;1118796;1118797;1183076;1064690;1064653;1071087;1084508;1074534;1010687 or 202416;1097702;1147785;1147784;1113228;1140040;1038527;1113229;1128874;1128875;1128876;1168517;1097532;1097112;1188474;1179481;1060525;1062958;1064605;1113230 or 1095701;1139598;1179023;1128212;1128211;1112565;1168164;199462;1112567;1112566;1036675;1188100;1128213;1096839;1096300;1036678;1077198;1077293;1059655;1147457 or 1155257;1226862;1179651;1226868;1188628;1129123;1168662;1097176;1113476;1072428;1140205;1226864;1070461;1097624;1113475;187649;1129122;1072630;1113474;1097644;1226866;1129121;1147923;1147924;1160823 or 1147492;1147493;1128285;1128284;1128283;1036856;199495;1188132;1112639;1112638;1112637;1179066;1139640;1160520;1168192;1154891;1070764;1096229;1096853;1096484;1067102;1065071 or 1146924;1187401;1178002;1067233;57352;1111168;1111170;1111169;1160047;1154181;1126815;1126814;1126813;1167503;1094100;1138599;1094028;1094570;1033277;1069611;1072151;1033279;1033267 or 55644;1152601;1024091;1107521;1107520;1107519;1145415;1145414;1158833;1123156;1123155;1165833;1185648;1123157;1175786;1089428;1079396;1079395;1090209;1088611;1079376;1136431;1145416 or 1149913;1162511;1084132;1171331;1083048;1182172;1117191;1117190;1117189;1101576;196714;1073925;1006361;1076500;1142455;1142457;1073922;1156749;1084225;1132112;1101578;1101577;1142456 or 1172084;55252;1132837;1150339;1143025;1157107;1143026;1083028;1182805;1009513;1118215;1163112;1118214;1118213;1102605;1102604;1102606;1060310;1083517;1083002;1061499;1067140;1143027 or 1085859;1172828;1103746;1085828;1103744;1119365;1119364;1103745;1157481;1143425;1012182;1143424;56701;1133573;1163619;1183324;1119366;1150870;1079417;1079442;1079440;1085704 or 1175645;1185535;1107317;1107319;1107318;1122953;1145326;1023600;1023591;1122954;1122955;1165726;1136300;1158767;1089817;1074393;1090118;143801;1069387;1075642;1088871;1152520;1215963 or 1113328;1113327;1179555;1128974;1113329;1097008;1038887;1128973;1155204;1188541;1140109;202504;1160777;1147842;1097221;1097166;1128975;1168577;1063147;1078106;1078733 or 1122170;1165350;1158504;1106535;1106534;1122171;1106533;1185142;1122172;1214806;1135839;1089832;1021467;1069944;1088702;1144967;1144966;1175170;197350;1071158;1214810;1152215;1089863;1077343;1021471 or 127402;1145991;1137302;1027720;1153284;1145993;1176673;1145992;1027724;1091506;1091294;1071096;1069174;1092131;1069205 or 1166493;1137322;1124670;1124671;53575;1146011;1146010;1124669;1159340;1186343;1109029;1109028;1176693;1109027;1153299;1064496;1091475;1091372;1091373;1063145;1061847;1218845 or 1042804;1140958;1155581;1099083;1077161;1099053;1098789;1073973;1078397;1180436 or 1188910;1179957;1148192;1148191;1040782;1140498;1148193 or 1098462;1168974;1188967;1129533;1148240;1148239;1140559;1160966;1129534;1180022;1155406;52748;1129535;1113887;1113889;1113888;1098453;1097921;1062665;1076453;1074464;1041077;1041069 or 1006257;1171305;1006258;1101546;1101547;1101548;1162490;1182151;1156738;1083409;1083262;1117159;1117160;1117161;1083931;1132087;1149901;206235;1142434;1075594;1078142;1077522;1006259 or 1135149;1144423;1018310;1144422;209511;1174455;1018311 or 1132066;1182133;1149887;1117127;1117128;1117126;1156726;1142412;1142411;1006145;1162474;1101514;1101515;1101513;1171282;1062817;1084171;1083773;1082583;1072303;1065854;1006146 or 1129060;1188595;1113413;1168629;1113412;1039183;1129058;1097122;1097536;1097504;1179615;1140168;1129059;1113411;1039181;1147892;1071082;1071569;1071577 or 1144167;1144166;1120819;200276;1184266;1134838;1164512;1087827;1105181;1105179;1105180;1087268;1087322;1174129;1120817;1120818;1158021;1073394;1074626;1070508;1151632;1016752 or 1171342;1082354;1117208;1117207;1077643;1083378;1117206;1006430;1101593;137752;1006433;1162522;1132124;1101594;1101595;1156756;1074314;1142473;1142474;1083716;1078675;1149920;1006431;1182182 or 137182;1143767;1143766;1134173;1014359;1164027;1183749;1173426;1014358 or 1133809;1183462;1079266;1119543;1085899;1119544;1119545;1150988;1012735;1157550;1173061;1143509;1163752;1143508;1103912;1103913;1103911;1079340;1079296;1085796;1085215;127827;1012741 or 1094653;1126344;1126345;1032022;1094285;203622;1138322;1187155;1094352;1167273;1154011;1126343;1032018;1110701;1159899;1110700;1146717;1110699;1146716;1072031;1077011;1070701;1177712 or 1083720;1083745;1182254;1171418;1101722;1101721;1117333;1117334;1006858;1142543;1142544;1162588;1132198;1068531;1078556;1006865 or 1143249;1163438;1133355;1172608;1118949;1118948;1084400;1118950;1157356;1085085;1143248;1103333;1183141;1103334;1103335;203246;1084313;1150725;1061643;1063270;1076084;1011030 or 1013658;1143652;1143653;1134028;1173282;1163897;1183613;200417 or 197559;1165502;1136013;1185296;1122455;1175349;1158606;1106818;1145114;1145113;1152325;1088345;1065906;1022309 or 1176196;1136835;1185975;1123926;1123927;214126;1152936;1025823;1166150;1145709;1145710;1108289;1108288;1090654;1063753;1090837;1090788;1059399;1062447;1123928;1108290;1159084 or 1164820;1144466;1184592;199933;1174504;1135198 or 1185148;1135845;1158509;1175176;1122181;1122182;206859;1068891;1165356;1152219;1122183;1106544;1021520;1106545;1106546;1152233;1158508;1144974;1144973;1089058;1088880;1071800;1074190;1021522;1089175 or 1098304;1113708;1113709;1155339;1179830;208439;1078788;1140376;1040226;1040223;1097831;1073842;1148090;1148089;1129357;1129356;1188802;1072579;1168824;1160904;1098590;1129355;1113710 or 1144449;1164806;1174487;1105528;1105526;1018486;1135181;1121164;1184578;1018494;1069842;1087224;1088011;1069138;1121166;1151795;1018490;1087614;1077078;1105527;1158160 or 1143075;1083807;1157150;1083780;1075373;1009846;1143074;1102734;1102733;1102735;46272;1118344;1118343;1163174;1132907;1069135;1150383;1118342;1182869;1083757;1172156;1064824 or 1188651;1113518;1039414;1147945;1147946;1113519;1179675;1140229;1168685;1129166;1039413;1097049;1097526;1065109;1060063;1129165 or 1018054;1144378;209562;1018057;1184510;1164741;1135105;1174409;1144377 or 1159339;53576;1027794;1166492;1027791;1060036;1066284;1137321;1091621;1176692;1109025;1109024;1065658;1091356;1091337;1109026;1153298;1146008;1146007;1124668;1124666;1124667;1186342;1146009 or 1168690;1179680;202653;1039440;1188656;1147949;1147950;1140234 or 1103743;1103742;1103741;1133572;1163618;1183323;1085778;1085672;1172827;1150869;1119362;1012178;56702;1060726;1119363;1012179;1143420;1143421;1143423;1157480;1085281;1119361;1068865;1143422;1060061 or 1146731;1177725;138257;1093935;1093899;1093963;1062305;1062985;1061112;1146732 or 1147191;1178458;1096682;1095276;1067322;1072929;1095662;1077947;1147192 or 1145666;1145665;204505 or 1182132;1132065;36289;36288;1142409;1122296;1122297;1122295;1185204;1165409;1106660;1106658;1088138;1106659;1158549;1088283;1135907;1089826;1021881;1152262;1175241;1145013;1149886;52026;1006140;1070282;1082710;1077130;1006124;1142407;1083619;1083427;1072286;1066660;1061673;1075416;1171281 or 1185123;1175150;1158494;206816;1165331;1021369;1122139;1122140;1144936;1144938;1135818;1122138;1106501;1106502;1106503;1021370;1089260;1089975;1090229;1059947;1065537;1066153;173647;1175149;1185122;1135817;1165330;1021367;1152205;1144937;1152204 or 1182652;1206518;1132647;1162962;1083244;1117870;1150186;1156993;1102261;1077841;1070444;1206514;1084078;1206520;1083468;1073617;170927;1082773;1008815;1102262;1117872;1102263;1117871;1142890;1142891;1082901;1070607;1069342;1171882 or 1187127;215074;1094498;1093798;1110638;1110640;1110639;213213;1126282;1126280;1126281;1146689;1138292;1167246;1094208;1031864;1061893;1065735;1063103;1177683 or 1133451;1183231;1172703;186371;1103547;1085409;1119163;1079233;1059396;1103545;1103546;1079230;1011726;1119161;1119162;1085489;1143354;1143355;1085257;1143356;1163529 or 1140344;1168795;1179796;1188770;1148071;1040083;1113673;1113674;1129320;1040084;198959;1113675;1148072;1148073;1129322;1155328;1160893;1129321;1078623;1076073;1069180;1098415;1097792;1099004;1040091;208472;1040087;1227190 or 1185008;1165220;1175017;1158433;1152132;1106302;1106304;1106303;1020787;1121940;1121939;1121941;1144825;1144826;1088595;1088166;1090023;1079207;1079204;1079206;1135687 or 1161532;1149045;1156070;1080399;1115235;1115236;1001172;212494;1169956;1079946;1181112;1080518;1141545;1141544;1115234;1099629;1099628;1099630;1066925;1059452;1063849;1001174;1001173;1130804

416. Aminoacyl-tRNA synthetase (Pro)
   ATP + L-Proline + Aminoacyl-tRNA (Pro) => AMP + Pyrophosphate + Aminoacyl-tRNA (Pro) loaded  (cytoplasm)
   Genes: 1078174;210319;1086513;1151419;1086608;1086378;1184009;1173773;1143965;1120428;1134499;1120426;1015569;1120427;1164266;1104795;1104796;1104794;1069409;1070717;1157872;1015570;1143966

417. 1-pyrroline-5-carboxylate dehydrogenase, EC 1.5.1.12
   2 Water + NAD+ + (S)-1-Pyrroline-5-carboxylate <=> L-Glutamate + NADH  (cytoplasm)
   Genes: 1178812;1063581;1096810;1160398;1127949;1127948;1127950;1096274;1059170;208879;1095938;1168049;1139386;1187981;1112301;1112302;1112300;1154683;1134983;1158081;1087419;1212376;1105336;1105335;1074684;181275;1151709;1164636;1087677;1072842;1120973;1120974;1062582;1076752;1088609;52149;1121725;1184395;1135569;1165121;1174278;1158365;1106088;1213984;1152053;1070477;1088890;1121727;1121726;1174889;1184901;1106090;1106089;1089098;1069203;1213988;1087979;1071951;1147386;1120975;1105337;1036177

418. Aspartate transaminase, EC 2.6.1.1
   L-Glutamate + Oxaloacetate <=> 2-Oxoglutarate + L-Aspartate  (cytoplasm)
   Genes: 1093188;141281;1062768;1177012;1137634;1153511 or 1200821;1080278;50187;1080322;1080245;1200822;1071143;1148927;1169744;1077024;1078755;1169743;215066;1130603 or 1126705;1032988;1154144;1126704;1126706;1111061;1111060;1093979;1032983;1094663;1059153;1177947;214397;1160012;1064158;1167455;1094372;1111059;1138546;1187350;1146869;1059003;1146870 or 1166526;56390;1146035;1027980;1109098;1186376;1159364;1124741;1124740;1124739;1109099;1137359;1109100;1176731;1091775;1091333;1092053;1153322;1079091;1079302;1078945 or 1133806;1119538;1183460;186098;1119537;1103907;1085330;1163749;1103906;1157547;1103905;1085798;1150986;1085131;1012728;1173059;1119539;1079259;1079384;1063618;1143506;1143507 or 1109661;1159550;1125297;1125298;1125296;1064790;1109659;1177090;1092794;1186656;1029425;1062935;1153574;1166795;1093582;1092709;45764;1064886;1137710;1146290;1029430;1146289;1146291;1109660

419. Isocitrate dehydrogenase (NADP+), EC 1.1.1.42
   Isocitrate + NADP+ <=> 2-Oxoglutarate + Carbon dioxide + NADPH  (cytoplasm)
   Genes: 1165745;1023711;1122990;1122989;1122988;1107354;1107352;1107353;1158778;1185553;47151;1062471;1152533;1088032;1089288;1089933;1175666;1079002;1073912;1136321

420. Alanine transaminase, EC 2.6.1.2
   L-Glutamate + Pyruvate <=> 2-Oxoglutarate + L-Alanine  (cytoplasm)
   Genes: 1154485;1111910;1096914;1065092;1160270;1167871;1187795;1139109;1062262;1035354;1111911;1111912;1096550;1127558;1127557;1035353;1095135;1178534;208695;1064809;1147256;1127556

421. Glutamate dehydrogenase (gdhA), EC 1.4.1.4
   2-Oxoglutarate + NADPH + Ammonium => L-Glutamate + Vacuolar protons + Water + NADP+  (cytoplasm)
   Genes: 1167177;1059287;1177605;1187055;1159845;1126159;1126158;1146620;1126160;1094615;1146619;1153953;1138213;203758;1110519;1110518;1110517;1065499;1094266;1031479;1093922;1031480;1059309

422. Glutamate dehydrogenase, EC 1.4.1.2
   L-Glutamate + Water + NAD+ => 2-Oxoglutarate + NADH + Ammonia  (cytoplasm)
   Genes: 1123266;1123265;1107629;1107630;1107628;37620;1216505;1123264;1089503;1059956;1185700;1165885;1024408;1152636;1175842;1066126;1136484;1089373;1066123;1088999;1024420;1024411;1024417;1024414;1145468;1145469;1158868

423. Glutamate synthase (NADPH), EC 1.4.1.14
   2-Oxoglutarate + L-Glutamine + NADPH <=> 2 L-Glutamate + NADP+  (cytoplasm)
   Genes: 1102086;1083520;1150114;1064893;1171740;1117698;1102089;1102090;1059714;35842;1162845;1067832;1117699;1182528;1084217;1132510;1206114;1082954;1182527;1171739;1132509;1156930;1008181;1142782;1142783;1008175;1083731;1083245;1102087;1102088;1117696;1117697;1008185;1078103;1078094;1008190;1142784;1142781;1117695

424. Glutamate-ammonia ligase, EC 6.3.1.2
   ATP + L-Glutamate + Ammonia => ADP + L-Glutamine + Orthophosphate  (cytoplasm)
   Genes: 1161766;49256;1064155;1181360;1149221;1115715;1115717;1115716;1100112;1100110;1100111;1156223;1170234;1080925;1066578;1063514;1081347;1080827;1202173;1149220;1100107;1202169;1081011;1065067;1156222;1115712;1064330;1202170;1100108;1115713;1080863;1170233;185571;1181359;1202171;1080835;1115714;1063305;1100109;1131072 or 1210282;1210286;1210278;1164037;1134187;1060399;1120071;48679;1086830;1104440;1151231;1157727;1183762;1173442;1073839;1087012;1086739;1120073;1120072;1104441;1070182;1104442;1210288

425. Asparagine synthase, EC 6.3.5.4
   L-Aspartate + ATP + L-Glutamine + Water => AMP + L-Asparagine + L-Glutamate + Pyrophosphate  (cytoplasm)
   Genes: 186429;1133786;1085867;1150974;1079674;1173040 or 1177637;1094066;1153969;1068659;57091;1126200;1126202;1126201;1146654;1167205;1031661;1093992;1061970;1110561;1138245;1110560;1159860;1110559;1094744;1066967;1031662;1138246;1221564;1167206;1094336;1094278;50589;1094634;1126203;1126204;1221570;1110562;1153970;1159861;1110564;1110563;1126205;1059689;1075226;1060804;1187085 or 1083859;1063707;1205932;1117614;1102005;1132436;1156900;215017;1205935;1060428;1117613;1102004;1082584;1150079;1117612;1102003;1082936;1066436;1205929;1182469;1171664;1162792

426. Aminoacyl-tRNA synthetase (Asn)
   L-Asparagine + ATP + Aminoacyl-tRNA (Asn) => AMP + Pyrophosphate + Aminoacyl-tRNA (Asn) loaded  (cytoplasm)
   Genes: 1166375;1176557;1072673;1027078;1159271;1092199;1124442;1124441;1124440;1153223;1091920;1186217;1108799;1108797;1108798;1077129;1077058;210632;1092049;1145907;1027079;1137187 or 1165846;207470;1175804;1067074;1024201;1123186;1107552;1123188;1123187;1089183;1107551;1107550;1089572;1088891;1152610;1185664;1059598;1158842;1136445;1145433;1067701 or 1087300;56196;1174353;1087260;1017806;1158110;1135049;1121042;1121041;1121040;1164694;1105402;1151743;1105403;1105404;1184461;1078244;1076134;1078335;1087592

427. Glutamate synthase (NADH), EC 1.4.1.13
   2-Oxoglutarate + L-Glutamine + NADH <=> 2 L-Glutamate + NAD+  (cytoplasm)
   Genes: 1213328;1076101;1105717;1105718;1164950;1174654;1087868;1184729;209263;1087248;1135341;1121355;1121354;1071758;1088008;1105716;1121353;1075436;1158236;1151876;1213330;1019326;1144597;1213332

428. Phosphoserine transaminase, EC 2.6.1.52
   L-Glutamate + 3-Phosphonooxypyruvate <=> 3-Phosphoserine + 2-Oxoglutarate  (cytoplasm)
   Genes: 1076585;1174775;1135464;1088145;1105873;206447;1121511;1165028;1213659;1074724;1184805;1105874;1121510;1213657;1088401;1079113;1151971;1089601

429. Phosphoserine phosphatase, EC 3.1.3.3
   3-Phosphoserine + Water => Orthophosphate + L-Serine  (cytoplasm)
   Genes: 1188161;1096403;1179096;1112701;1139668;1112703;1095566;1154913;1112702;179814;1037007;1128349;1128347;1128348;1076125;1077423;1168217;1096307;1061053;1160541

430. Serine transacetylase/serine O-acetyltransferase, EC 2.3.1.30
   Acetyl coenzyme A + L-Serine => O-Acetyl-L-serine + Coenzyme A  (cytoplasm)
   Genes: 1099389;1114992;1155985;1130634;1059659;1148948;1079773;1099391;1114994;1080605;1200917;212646;1063629;1059199;1114993;1079800;1099390;1099393;1099392;1079951;1114996;1000484;1059183;1180966;1114995;1080435;54391;1061077;1169773;1141435;1161398

431. L-Serine ammonia-lyase, EC 4.3.1.17
   L-Serine => Ammonia + Pyruvate  (cytoplasm)
   Genes: 1126366;1187163;1138331;1110722;1094755;1177721;1167281;213166;1032066;1094063;1110720;1094033;1110721;1126365;1126364;1076732;1075945;1073972

432. Pyruvate oxidase, EC 1.2.3.3
   Oxygen + Orthophosphate + Pyruvate => Acetyl phosphate + Carbon dioxide + Hydrogen peroxide  (cytoplasm)
   Genes: 1177122;1153602;194438;1092632;1125362;1125363;1125364;1159574;1068506;1109727;1109726;1092679;1093322;1166821;1137744;1220005;1062241;1059721;1109725;1186682

433. L-Lactate dehydrogenase, EC 1.1.1.27
   L-Lactate + NAD+ <=> NADH + Pyruvate  (cytoplasm)

434. 2-keto-3-deoxygluconate aldolase, EC 4.1.2.14
   2-Dehydro-3-deoxy-D-gluconate <=> D-Glyceraldehyde + Pyruvate  (cytoplasm)
   Genes: 1134689;1211579;1173967;46832;1131927;1171137;181152

435. 2-Dehydro-3-deoxy-D-galactonate aldolase, EC 4.1.2.-
   2-Dehydro-3-deoxy-D-galactonate <=> D-Glyceraldehyde + Pyruvate  (cytoplasm)

436. Alanine dehydrogenase (NADPH), EC 1.4.1.1
   NADPH + Ammonia + Pyruvate => L-Alanine + Water + NADP+  (cytoplasm)
   Genes: 1061614;1088765;1136133;1215581;1165606;1107045;1122682;1215585;1152411;1158683;1122683;1107046;1175474;1185407;1215587;1089501;138792;1066713;1215577;1145220;1022915;1215583

437. Nigragillin biosynthesis
   L-Alanine + L-Leucine => Nigragillin  (cytoplasm)

438. Aminoacyl-tRNA synthetase (Ala)
   L-Alanine + ATP + Aminoacyl-tRNA (Ala) => AMP + Pyrophosphate + Aminoacyl-tRNA (Ala) loaded  (cytoplasm)
   Genes: 1092335;1159506;1125167;1125166;1186603;1166743;1068066;1109531;1153500;1125165;1109530;1109532;1092571;1067435;1137622;1065546;1092351;1176998;1029153;51231;1146247;1146246;1029148

439. Alanine dehydrogenase (NADH), EC 1.4.1.1
   NADH + Ammonia + Pyruvate => L-Alanine + Water + NAD+  (cytoplasm)
   Genes: 1061614;1088765;1136133;1215581;1165606;1107045;1122682;1215585;1152411;1158683;1122683;1107046;1175474;1185407;1215587;1089501;138792;1066713;1215577;1145220;1022915;1215583

440. 2-keto-3-deoxy-L-galactonate aldolase, EC 4.1.2.54
   2-Keto-3-deoxy-L-galactonate <=> Pyruvate + L-Glyceraldehyde  (cytoplasm)
   Genes: 1135967;1165464;1022141;47044;1145080;1152300;1158586;1185259;1175301;1089107;1061043;1122398;1106761;1145081

441. L-glyceraldehyde reductase, EC 1.1.1.372
   NADPH + L-Glyceraldehyde => Glycerol + NADP+  (cytoplasm)
   Genes: 1167781;1095560;1178419;1127369;1127368;1127367;1111720;1034808;1147157;1111721;1111722;1147158;1160208;1187698;1079247;1154412;47818;1079666;1096702;1096656;1079289;1139005

442. Glycerol kinase, EC 2.7.1.30
   ATP + Glycerol => ADP + sn-Glycerol 3-phosphate  (cytoplasm)
   Genes: 1167445;1160006;1111040;1111039;1094585;1126685;1126684;1126686;1146859;1146860;1093781;1032890;1187340;1064515;1154137;1061035;1064206;1094083;45434;1138534;1177935;1032881;1032886;1111041

443. Glycerol-3-phosphate O-acyltransferase, EC 2.3.1.15
   0.074 Hexadecanoyl-[acyl-carrier protein] + 0.222 Octadecenoyl-[acyl-carrier protein] + 0.704 Octadecadienoyl-[acyl-carrier protein] + sn-Glycerol 3-phosphate => Acyl-carrier protein + Monoacylglycerol-3-phosphate (for Sterolesters)  (cytoplasm)
   Genes: 1069355;1179370;1155097;1113057;1226062;1097626;1188375;1113056;1128703;1128704;1128705;1139933;1097041;1160682;1074375;1168424;1075931;1097307;1226065;188006;1113055

444. 1-acylglycerol-3-phosphate O-acyltransferase, EC 2.3.1.51
   0.074 Hexadecanoyl-[acyl-carrier protein] + 0.222 Octadecenoyl-[acyl-carrier protein] + 0.704 Octadecadienoyl-[acyl-carrier protein] + Monoacylglycerol-3-phosphate (for Sterolesters) => Acyl-carrier protein + 1,2-diacyl-sn-glycerol 3-phosphate (for Sterolesters)  (cytoplasm)
   Genes: 1082056;1081834;1156472;1081926;1100831;1100833;1100832;1203476;1149537;1116435;1116436;1116437;1077295;1072372;1065083;1131520;126602;1181737;1170708

445. Phosphatidate phosphatase, EC 3.1.3.4
   Water + 1,2-diacyl-sn-glycerol 3-phosphate (for Sterolesters) => Orthophosphate + 1,2-diacyl-sn-glycerol (for Sterolesters)  (cytoplasm)
   Genes: 1102538;1102536;1102537;1163080;1172048;1182774;1150315;1132802;1082434;1118146;1118145;1157087;1118147;1082286;1077610;1072580;1009311;1084181;1078177;1142982;1142983;1142985;1142984

446. 2-keto-3-deoxy-L-rhamnonic acid aldolase
   2-keto-3-deoxy-L-rhamnonic acid <=> Pyruvate + L-Lactaldehyde  (cytoplasm)
   Genes: 1092319;1092442;1186492;1166636;214527;1109310;1109309;1109311;1124941;1124940;1146131;1124942;1137500;1092530;1176874;1159436;1153420;1073603;1076519;1073316;1028569

447. L-lactaldehyde dehydrogenase, EC 1.2.1.22
   Water + NAD+ + L-Lactaldehyde <=> L-Lactate + NADH  (cytoplasm)
   Genes: 1098494;1098572;1129802;1129801;1098965;1114148;1114149;1114150;1169213;55742;1189221;1180325;1042420;1129800;1155515;1140848;1148468;1148469;1161064;1066874;1075425;1070833;1042421;1042423

448. Pyruvate kinase side activity
   ATP + L-Lactate => ADP + 2-phospho-L-lactic acid  (cytoplasm)
   Genes: 1164875;1158201;1087880;56137;1151839;1174567;1184650;1121263;1121262;1135263;1121264;1105627;1105626;1105625;1144524;1069403;1087869;1087277;1079035;1079033;1018936;1144526;1018947;1018955;1018940;1144525;1144527;1144528;1018924

449. 2-P-lactate phosphatase
   Water + 2-phospho-L-lactic acid => L-Lactate + Orthophosphate  (cytoplasm)
   Genes: 1089194;1090187;1089540;1175633;173834;1185523;1072253;1071643;1071000;1215942;1136289;1165715;1122937;1122936;1122935;1107299;1107300;1107301;1145314;1215944

450. Taurine-pyruvate aminotransferase, EC 2.6.1.77
   Pyruvate + Taurine => L-Alanine + Sulfoacetaldehyde  (cytoplasm)
   Genes: 1206404;1132609;1171847;1182623;1162934

451. Sulfoacetaldehyde reductase, EC 1.1.1.313
   NADPH + Sulfoacetaldehyde => NADP+ + Isethionic acid  (cytoplasm)
   Genes: 1162447;1182103;1156713;1005981;1117094;1117093;1101481;1101480;1101479;1083860;1083236;1084092;1142374;1171248;46787;1132033;1149874;1077873;1073477;1071604;1117092

452. Sulfoacetaldehyde sulfo-lyase, EC 2.3.3.15
   Orthophosphate + Sulfoacetaldehyde => Acetyl phosphate + Sulfite  (cytoplasm)
   Genes: 1061647;1137669;1153541;1177049;1064768;51385;1092719;1067938;1092748;1092955

453. Sulfite reductase, EC 1.8.1.2
   Sulfite + 3 NADPH <=> 3 Water + Hydrogen sulfide + 3 NADP+  (cytoplasm)
   Genes: 1178848;1188006;1139423;1128010;1095672;208898;1160419;1112360;1128008;1063712;1168074;1128009;1112362;1112361;1065556;1154714;1095919;1061221;1095864;1147402;1036280 or 1210976;1183965;1157852;1164227;1120364;1087152;1134453;1076783;1078653;1086326;1120363;1173727;1104731;1151398;1104732;1120365;1104733;1086410;1210978;1076108;210274;1143922

454. Cysteine synthase (O-acetylhomoserine sulfhydrylase), EC 2.5.1.47
   Hydrogen sulfide + O-Acetyl-L-homoserine => Acetate + L-Homocysteine  (cytoplasm)
   Genes: 1086391;1151380;1173685;181861;1067043;1134414 or 1115642;1115641;1149186;1181329;1156198;1068869;1170192;1068235;1100037;1100036;1202062;1080897;1080928;1161739;1131033;1202064;1141773;184767 or 1065315;1092368;1219268;1137488;1186482;1124922;1124923;1092555;193596;1109291;1109293;1176863;1166626;1092267;1109292;1159430;1124924;1153413;1060235;1219272;1068472 or 1175543;1122800;1122801;1107163;1122799;1158720;1107164;1185458;1165654;1136201;1152460;1023202;207249;1061489;1088854;1077872;1073237;1090266;1088440;1107162

455. Homocysteine S-methyltransferase, EC 2.1.1.10
   L-Homocysteine + S-Adenosyl-L-methionine => L-Methionine + S-Adenosyl-L-homocysteine  (cytoplasm)
   Genes: 1184064;1104883;1104882;1134560;1063904;1211279;1164317;1086247;1086995;1120514;1120516;1120515;1173835;210376;1065773;1087081;1151454;1067740;1104884;1157903

456. Spontaneous oxidation of methionine
   Hydrogen peroxide + L-Methionine => Water + Methionine S-oxide  (cytoplasm)

457. Methionine sulfoxide reductase, EC 1.8.4.13
   NADPH + Methionine S-oxide => Water + L-Methionine + NADP+  (cytoplasm)
   Genes: 1177377;1186884;1125830;1146481;1030586;1125828;1110191;1110190;1110189;1125829;1137982;1093129;1093289;1093569;1077600;1077000;1069468

458. Aminoacyl-tRNA synthetase (Met)
   ATP + L-Methionine + Aminoacyl-tRNA (Met) => AMP + Pyrophosphate + Aminoacyl-tRNA (Met) loaded  (cytoplasm)
   Genes: 1098069;1098045;1129310;1129312;1129311;1168787;1155324;208481;1160889;1179788;1140336;1113664;1113663;1113665;1227173;1188762;1076897;1072522;1072523;1098921

459. Cystathionine beta-synthase, EC 4.2.1.22
   L-Homocysteine + L-Serine => Water + L-Cystathionine  (cytoplasm)
   Genes: 1133414;1163496;1150767;1157396;1085573;1119084;1103470;1077097;1075024;1078812;1085743;1172666;1085787;1183198;1119082;1119083;1103469;1103468;49760;1011435;1143319;1208406

460. Cystathionine gamma-lyase, EC 4.4.1.1
   Water + L-Cystathionine => L-Cysteine + Ammonia + 2-Oxobutanoate  (cytoplasm)
   Genes: 1073064;1133305;1207979;1163397;1118843;1150680;1157319;1118842;1118839;1172554;1072828;1183093;1084968;1085005;1103227;1103226;1103223;1074642;1207983;1183092;1118841;1118840;1103224;1103225;1077929;1010756;1084621;1076731;1172553;1084942;1143217;1159997;1222347;1154127;1222353;1187327;1177920;1167433;190884;1138519;1094397;1094323;1126657;1222350;1126656;1126655;1093971;1077368;1069179;1074168;50306;1146849;1111012;1111011;1111010;1084781 or 1186560;1092552;1137577;1060317;1176954;1059052;194072;1092550;1092356;1159475;1153467;1219548;1166702;1109433;1109432;1125069;1125068;1125067;1074926;1109434;1146198

461. Phosphopantothenate-cysteine ligase, EC 6.3.2.5
   D-4'-Phosphopantothenate + CTP + L-Cysteine => (R)-4'-Phosphopantothenoyl-L-cysteine + CMP + Pyrophosphate  (cytoplasm)
   Genes: 1107472;1165809;37541;1107471;1175757;1059139;1088770;1123108;1123107;1136404;1063535;1089823;1158817;1152583;1185622;1123106;1107470;1068260;1088243;1145401;1145402;1145400;1023978

462. Phosphopantothenate-cysteine decarboxylase, EC 4.1.1.36
   (R)-4'-Phosphopantothenoyl-L-cysteine => Pantetheine 4'-phosphate + Carbon dioxide  (cytoplasm)
   Genes: 1186998;1167124;1221242;1138152;1126067;1221247;1094119;1110426;1065868;1094710;1221251;1126066;127683;1110427;1065166;1177544

463. Phospho-pantethiene adenylyltransferase (Bifunctional with 2.7.1.24), EC 2.7.7.3
   Pantetheine 4'-phosphate + ATP => Dephospho-CoA + Pyrophosphate  (cytoplasm)
   Genes: 1167351;1222071;1187240;1138423;54557;1177818;1222073;1094308;1126505;1076383;1146781;1110862

464. DephosphoCoA kinase (Bifunctional with 2.7.7.3), EC 2.7.1.24
   ATP + Dephospho-CoA => ADP + Coenzyme A  (cytoplasm)
   Genes: 1136237;1122843;1088111;1088689;1107208;1215826;1090003;1107207;1107206;1185478;1175582;173077;1122845;1122844;1185477;1175581;1069537;1076946;1070173;1145280;1165670

465. Cystine reductase, EC 1.8.1.6
   2 L-Cysteine + NAD+ <=> Cystine + NADH  (cytoplasm)

466. Gamma-glutamylcysteine synthetase, EC 6.3.2.2
   ATP + L-Cysteine + L-Glutamate => ADP + gamma-L-Glutamyl-L-cysteine + Orthophosphate  (cytoplasm)
   Genes: 1188827;1098001;1227338;1064890;1168848;1140404;1227339;1129383;1113736;1179857

467. Glutathione synthetase, EC 6.3.2.3
   ATP + gamma-L-Glutamyl-L-cysteine + Glycine => ADP + Orthophosphate + Glutathione  (cytoplasm)
   Genes: 1182838;1172118;1163142;1207111;1118281;1102672;1068980;1207113;1082613;1074793;1157129;1150361;1083896;1083625;1207112;1118280;1102671;1118279;170255;1102673;1073275;1132868 or 1060250;1079902;1067032;1161417;1155997;1080132;1099423;1099422;1099421;1169795;50166;1130654;1200978;1062651;1148961;1115026;1115024;1115025;1180985;1080150

468. Malformin A1 synthesis
   2 L-Cysteine + L-Isoleucine + L-Leucine + NAD+ + L-Valine => 5 Water + NADH + Malformin A1 (cyclo-D-Cys-D-Cys-L-Val-D-Leu-L-Ile)  (cytoplasm)

469. Malformin A2 synthesis
   2 L-Cysteine + L-Leucine + NAD+ + 2 L-Valine => 5 Water + NADH + Malformin A2 (cyclo-D-Cys-D-Cys-L-Val-D-Leu-L-Val)  (cytoplasm)

470. Malformin A4 synthesis
   2 L-Cysteine + L-Isoleucine + NAD+ + 2 L-Valine => 5 Water + NADH + Malformin A4 (cyclo-D-Cys-D-Cys-L-Val-D-Ile-L-Val)  (cytoplasm)

471. Malformin B1a synthesis
   2 L-Cysteine + L-Isoleucine + L-Leucine + NAD+ + L-Valine => 5 Water + NADH + Malformin B1a (cyclo-D-Cys-D-Cys-L-Val-D-Leu-L-allo-Ile)  (cytoplasm)

472. Malformin B2 synthesis
   2 L-Cysteine + L-Leucine + NAD+ + 2 L-Valine => 5 Water + NADH + Malformin B2 (cyclo-D-Cys-D-Cys-L-Val-D-Val-L-Leu)  (cytoplasm)

473. Malformine B3 synthesis
   2 L-Cysteine + L-Isoleucine + L-Leucine + NAD+ + L-Valine => 5 Water + NADH + Malformin B3 (cyclo-D-Cys-D-Cys-L-Val-D-Ile-L-Leu)  (cytoplasm)

474. Malformine B4 synthesis
   2 L-Cysteine + 2 L-Isoleucine + NAD+ + L-Valine => 5 Water + NADH + Malformin B4 (cyclo-D-Cys-D-Cys-L-Val-D-Ile-L-Ile)  (cytoplasm)

475. Malformine B5 synthesis
   2 L-Cysteine + L-Isoleucine + NAD+ + 2 L-Valine => 5 Water + NADH + Malformin B5 (cyclo-D-Cys-D-Cys-L-Val-D-Val-L-Ile)  (cytoplasm)